Pathway: One carbon pool by folate - Thermococcus eurythermalis
KEGG pathway teu00670
Organism: Thermococcus eurythermalis (Prokaryotes > Archaea > Methanobacteriota > Thermococcus)
Genes are placed on KEGG's reference pathway by orthology. The organism may not use every step.
Class: Metabolism > Metabolism of cofactors and vitamins

[Reactions]
- Tetrahydrofolate <=> 5,10-Methylenetetrahydrofolate. 5,10-Methylenetetrahydrofolate + Glycine + H2O <=> Tetrahydrofolate + L-Serine (R00945, EC 2.1.2.1). Catalysed by glycine hydroxymethyltransferase: TEU_09110.
- Tetrahydrofolate <=> 5,10-Methylenetetrahydrofolate. [Protein]-S8-aminomethyldihydrolipoyllysine + Tetrahydrofolate <=> Dihydrolipoylprotein + 5,10-Methylenetetrahydrofolate + Ammonia (R04125, EC 2.1.2.10). Catalysed by glycine cleavage system T protein (aminomethyltransferase): TEU_01595.
- 5,10-Methylenetetrahydrofolate <=> Tetrahydrofolate. 5,10-Methylenetetrahydrofolate + dUMP + NADPH + H+ <=> Tetrahydrofolate + dTMP + NADP+ (R06613, EC 2.1.1.148). Catalysed by thymidylate synthase (FAD): TEU_07070.
- 5,10-Methenyltetrahydrofolate => Folinic acid. Folinic acid <=> 5,10-Methenyltetrahydrofolate + H2O (R02300, EC 2.1.2.10). Catalysed by glycine cleavage system T protein (aminomethyltransferase): TEU_01595.
